Vesicle trafficking > post-Golgi trafficking > clathrin coated vesicle (CCV) machinery > AP-5 cargo adaptor complex > large subunit zeta (AP5Z)
Brassica oleracea, MapMan bin assignment (PLAZA 5.0)

Identifier: 22.3.1.6.1
Parent bin: Vesicle trafficking > post-Golgi trafficking > clathrin coated vesicle (CCV) machinery > AP-5 cargo adaptor complex

Genes assigned to this bin (2):
- BolC3t17019H
- BolC3t17030H
